Coenzyme metabolism > iron-sulfur cluster assembly machinery > mitochondrial ISC system > transfer phase > chaperone (HSCB)
Carica papaya, MapMan bin assignment (PLAZA 5.0)

Identifier: 7.11.2.2.6
Parent bin: Coenzyme metabolism > iron-sulfur cluster assembly machinery > mitochondrial ISC system > transfer phase

Genes assigned to this bin (1):
- Cpa.g.sc104.2
